Organism: Pitta sordida. Proteins placed by automatic annotation (unreviewed entries).

Sub-pathway: pyridoxine 5'-phosphate from D-erythrose 4-phosphate
Step 3 of 5: phosphoserine transaminase (EC 2.6.1.52). Genes: Psat1 (PITSOR_R08827, A0A851F7I3)
  O-phospho-L-serine + 2-oxoglutarate = 3-phosphooxypyruvate + L-glutamate [RHEA:14329]

Pathway: pyridoxine 5'-phosphate biosynthesis (cofactor biosynthesis) in Pitta sordida.
